Pathway: Thiamine metabolism - Mycoplasma tullyi
KEGG pathway mtuy00730
Organism: Mycoplasma tullyi (Prokaryotes > Bacteria > Mycoplasmatota > Mycoplasma)
Projected from a reference pathway through KEGG orthologs, so not all of it need apply to this organism.
Class: Metabolism > Metabolism of cofactors and vitamins

## Reactions
Adenylyl-[sulfur-carrier protein] => Thiocarboxy-[sulfur-carrier protein]. [Enzyme]-S-sulfanylcysteine + Adenylyl-[sulfur-carrier protein] + Reduced acceptor <=> AMP + Thiocarboxy-[sulfur-carrier protein] + [Enzyme]-cysteine + Acceptor (R07461, EC 2.8.1.4). Catalysed by tRNA uracil 4-sulfurtransferase: thiI (H3143_02485).
Thiamin monophosphate => Thiamine. Thiamin monophosphate + H2O <=> Thiamine + Orthophosphate (R02135, EC 3.1.3.100). Catalysed by ribosome biogenesis GTPase / thiamine phosphate phosphatase: rsgA (H3143_03160).
Thiamin diphosphate => Thiamin monophosphate. Thiamin diphosphate + H2O <=> Thiamin monophosphate + Orthophosphate (R00615, EC 3.6.1.-). Catalysed by ribosome biogenesis GTPase / thiamine phosphate phosphatase: rsgA.
Thiamin diphosphate => Thiamin triphosphate. Thiamin diphosphate + ADP <=> Thiamin triphosphate + AMP (R11319, EC 2.7.4.3). Catalysed by adenylate kinase: H3143_00350.
D-Glyceraldehyde 3-phosphate + Pyruvate => 1-Deoxy-D-xylulose 5-phosphate. Pyruvate + D-Glyceraldehyde 3-phosphate <=> 1-Deoxy-D-xylulose 5-phosphate + CO2 (R05636, EC 2.2.1.7). Catalysed by 1-deoxy-D-xylulose-5-phosphate synthase: H3143_01660.
